One subsystem of EMBL GEMs Pseudosphingobacterium domesticum DSM 18733, a genome-scale metabolic model of Pseudosphingobacterium domesticum DSM 18733: 19 reactions and 24 genes.
The model file names no subsystems; reactions are grouped by the subsystem or pathway that their identifiers have in BiGG, VMH, KEGG or MetaCyc, so a group may be only a fragment of its pathway.

1. 3-deoxy-D-arabino-heptulosonate 7-phosphate synthetase, EC 2.5.1.54
   D-Erythrose 4-phosphate + H2O + Phosphoenolpyruvate → 2-Dehydro-3-deoxy-D-arabino-heptonate 7-phosphate + Phosphate  (cytosol)
   Genes: WP_093316251.1

2. 3-dehydroquinate synthase, EC 4.2.3.4
   2-Dehydro-3-deoxy-D-arabino-heptonate 7-phosphate → 3-Dehydroquinate + Phosphate  (cytosol)
   Genes: WP_093327199.1 or WP_093330091.1 or WP_093331069.1

3. 3-dehydroquinate dehydratase, irreversible, EC 4.2.1.10
   3-Dehydroquinate → 3-Dehydroshikimate + H2O  (cytosol)
   Genes: WP_093323943.1

4. Shikimate dehydrogenase, EC 1.1.1.282
   3-Dehydroshikimate + H+ + NADPH ⇌ NADP+ + Shikimate  (cytosol)
   Genes: WP_093326182.1

5. Shikimate kinase, EC 2.7.1.71
   ATP + Shikimate → ADP + H+ + Shikimate 5-phosphate  (cytosol)
   Genes: WP_093330091.1

6. 3-phosphoshikimate 1-carboxyvinyltransferase, EC 2.5.1.19
   Phosphoenolpyruvate + Shikimate 5-phosphate ⇌ 5-O-(1-Carboxyvinyl)-3-phosphoshikimate + Phosphate  (cytosol)
   Genes: WP_093316249.1

7. Chorismate synthase, EC 4.2.3.5
   5-O-(1-Carboxyvinyl)-3-phosphoshikimate → Chorismate + Phosphate  (cytosol)
   Genes: WP_093316247.1

8. Anthranilate synthase, EC 4.1.3.27
   Chorismate + L-Glutamine → Anthranilate + L-Glutamate + H+ + Pyruvate  (cytosol)
   Genes: WP_093324122.1 or WP_093326615.1 or WP_093328742.1 or (WP_093328738.1 and WP_093328742.1)

9. Anthranilate phosphoribosyltransferase, EC 2.4.2.18
   Anthranilate + 5-Phospho-alpha-D-ribose 1-diphosphate → Diphosphate + N-(5-Phospho-D-ribosyl)anthranilate  (cytosol)
   Genes: WP_093324122.1 or WP_093328742.1

10. Phosphoribosylanthranilate isomerase (irreversible), EC 5.3.1.24
   N-(5-Phospho-D-ribosyl)anthranilate → 1-(2-Carboxyphenylamino)-1-deoxy-D-ribulose 5-phosphate  (cytosol)
   Genes: WP_093324119.1

11. Indole-3-glycerol-phosphate synthase, EC 4.1.1.48
   1-(2-Carboxyphenylamino)-1-deoxy-D-ribulose 5-phosphate + H+ → C'-(3-Indolyl)-glycerol 3-phosphate + CO2 + H2O  (cytosol)
   Genes: WP_093328734.1

12. Tryptophan synthase (indoleglycerol phosphate), EC 4.2.1.20
   C'-(3-Indolyl)-glycerol 3-phosphate + L-Serine → Glyceraldehyde 3-phosphate + H2O + L-Tryptophan  (cytosol)
   Genes: WP_093324112.1 or (WP_093324112.1 and WP_093324115.1)

13. Tryptophan synthase (indoleglycerol phosphate), EC 4.2.1.20
   C'-(3-Indolyl)-glycerol 3-phosphate → Glyceraldehyde 3-phosphate + Indole  (cytosol)
   Genes: WP_093324112.1

14. Tryptophan synthase (indole), EC 4.2.1.20
   Indole + L-Serine → H2O + L-Tryptophan  (cytosol)
   Genes: WP_093324115.1

15. Phenylalanine transaminase, EC 2.6.1.9
   2-Oxoglutarate + L-Phenylalanine ⇌ L-Glutamate + Phenylpyruvate  (cytosol)
   Genes: WP_093317245.1 or WP_093323481.1 or WP_093323695.1 or WP_093328500.1 or WP_093332658.1

16. Tyrosine transaminase, EC 2.6.1.1, 2.6.1.5, 2.6.1.57
   2-Oxoglutarate + L-Tyrosine ⇌ 3-(4-Hydroxyphenyl)pyruvate + L-Glutamate  (cytosol)
   Genes: WP_093317245.1 or WP_093323481.1 or WP_093323695.1 or WP_093328500.1 or WP_093332658.1

17. Chorismate mutase, EC 5.4.99.5
   Chorismate → Prephenate  (cytosol)
   Genes: WP_093316251.1 or WP_093316254.1 or WP_093320366.1

18. Prephenate dehydrogenase, EC 1.3.1.12
   NAD+ + Prephenate → 3-(4-Hydroxyphenyl)pyruvate + CO2 + NADH  (cytosol)
   Genes: WP_093320366.1 or WP_093328503.1

19. Prephenate dehydratase, EC 4.2.1.91
   H+ + Prephenate → CO2 + H2O + Phenylpyruvate  (cytosol)
   Genes: WP_093316254.1

Subsystem: Tyrosine, Tryptophan, and Phenylalanine Metabolism